Coenzyme A biosynthesis in Cephaloticoccus capnophilus

Class: Cofactor biosynthesis. Proteins placed by automatic annotation (unreviewed entries).

Sub-pathway: CoA from (R)-pantothenate
Step 1 of 5: pantothenate kinase (EC 2.7.1.33). Genes: coaX (AXK12_02810, A0A139SQ18)
  (R)-pantothenate + ATP = (R)-4'-phosphopantothenate + ADP + H(+) [RHEA:16373]
Step 4 of 5: pantetheine-phosphate adenylyltransferase (EC 2.7.7.3). Genes: coaD (AXK12_07350, A0A139SI79)
  (R)-4'-phosphopantetheine + ATP + H(+) = 3'-dephospho-CoA + diphosphate [RHEA:19801]
Step 5 of 5: dephospho-CoA kinase (EC 2.7.1.24). Genes: coaE (AXK12_01795, A0A139SSA7)
  3'-dephospho-CoA + ATP = ADP + CoA + H(+) [RHEA:18245]
